Organism: Solanum tuberosum
Source: MapMan bin assignment (PLAZA 5.0)

Genes assigned to this bin (1):
- PGSC0003DMG400016891

MapMan bin: Multi-process regulation > phosphatidylinositol and inositol phosphate system > degradation > 5-phosphatase activities > type-IV inositol-polyphosphate 5-phosphatase
Identifier: 27.5.2.4.3
Parent bin: Multi-process regulation > phosphatidylinositol and inositol phosphate system > degradation > 5-phosphatase activities
